Organism: Acinetobacter calcoaceticus. Proteins placed by automatic annotation (unreviewed entries).

Sub-pathway: sulfite from sulfate
Step 1 of 3: sulfate adenylyltransferase (EC 2.7.7.4). Genes: cysD (EC844_102200, A0A4R1XYV1), cysN (EC844_102201, A0A4V2R1V0)
  sulfate + ATP + H(+) = adenosine 5'-phosphosulfate + diphosphate [RHEA:18133]

Pathway: hydrogen sulfide biosynthesis (sulfur metabolism) in Acinetobacter calcoaceticus.
